Phosphatidylcholine biosynthesis in Fusarium ambrosium

Class: Phospholipid metabolism. Proteins placed by automatic annotation (unreviewed entries).

Member: phosphatidylethanolamine N-methyltransferase (EC 2.1.1.17). Genes: CDV31_015993 (A0A428SGC1)
  a 1,2-diacyl-sn-glycero-3-phosphoethanolamine + S-adenosyl-L-methionine = a 1,2-diacyl-sn-glycero-3-phospho-N-methylethanolamine + S-adenosyl-L-homocysteine + H(+) [RHEA:11164]
Member: phosphatidyl-N-methylethanolamine N-methyltransferase (EC 2.1.1.71). Genes: CDV31_008616 (A0A428TZ98)
  a 1,2-diacyl-sn-glycero-3-phospho-N-methylethanolamine + S-adenosyl-L-methionine = a 1,2-diacyl-sn-glycero-3-phospho-N,N-dimethylethanolamine + S-adenosyl-L-homocysteine + H(+) [RHEA:32735]
  a 1,2-diacyl-sn-glycero-3-phospho-N,N-dimethylethanolamine + S-adenosyl-L-methionine = a 1,2-diacyl-sn-glycero-3-phosphocholine + S-adenosyl-L-homocysteine + H(+) [RHEA:32739]
Other members. Genes: CDV31_007400 (A0A428U710)
